# Folate biosynthesis - Martelella mediterranea
KEGG pathway mmed00790
Organism: Martelella mediterranea (Prokaryotes > Bacteria > Alphaproteobacteria > Martelella)
Genes are placed on KEGG's reference pathway by orthology. The organism may not use every step.
Class: Metabolism > Metabolism of cofactors and vitamins

Tetrahydrofolate biosynthesis, GTP => THF (module M00126, complete in this genome):
(1) GTP => Formamidopyrimidine nucleoside triphosphate. GTP + H2O <=> Formamidopyrimidine nucleoside triphosphate (R00428, EC 3.5.4.16). Catalysed by GTP cyclohydrolase IA: folE (Mame_00613).
(2) Formamidopyrimidine nucleoside triphosphate => 2,5-Diaminopyrimidine nucleoside triphosphate. Formamidopyrimidine nucleoside triphosphate + H2O <=> 2,5-Diaminopyrimidine nucleoside triphosphate + Formate (R05046, EC 3.5.4.16). Catalysed by GTP cyclohydrolase IA: folE.
(3) 2,5-Diaminopyrimidine nucleoside triphosphate <=> 2,5-Diamino-6-(5'-triphosphoryl-3',4'-trihydroxy-2'-oxopentyl)-amino-4-oxopyrimidine (R05048, EC 3.5.4.16). Catalysed by GTP cyclohydrolase IA: folE.
(4) 2,5-Diamino-6-(5'-triphosphoryl-3',4'-trihydroxy-2'-oxopentyl)-amino-4-oxopyrimidine => 7,8-Dihydroneopterin 3'-triphosphate. 7,8-Dihydroneopterin 3'-triphosphate + H2O <=> 2,5-Diamino-6-(5'-triphosphoryl-3',4'-trihydroxy-2'-oxopentyl)-amino-4-oxopyrimidine (R04639, EC 3.5.4.16). Catalysed by GTP cyclohydrolase IA: folE.
(5) 7,8-Dihydroneopterin 3'-triphosphate => Dihydroneopterin phosphate. Reaction R04638. No gene is listed for this step.
(6) Dihydroneopterin phosphate => 7,8-Dihydroneopterin. Reaction R04621. No gene is listed for this step.
  Alternative to steps 5-6: 7,8-Dihydroneopterin 3'-triphosphate => 7,8-Dihydroneopterin. 7,8-Dihydroneopterin 3'-triphosphate + 3 H2O <=> 7,8-Dihydroneopterin + 3 Orthophosphate (R04620, EC 3.1.3.1). Catalysed by alkaline phosphatase: phoA (Mame_01496).
(7) 7,8-Dihydroneopterin => 6-(Hydroxymethyl)-7,8-dihydropterin. 7,8-Dihydroneopterin <=> Glycolaldehyde + 6-(Hydroxymethyl)-7,8-dihydropterin (R03504, EC 4.1.2.25). Catalysed by 7,8-dihydroneopterin aldolase/epimerase/oxygenase: folB (Mame_03366).
(8) 6-(Hydroxymethyl)-7,8-dihydropterin => 6-Hydroxymethyl-7,8-dihydropterin diphosphate. ATP + 6-(Hydroxymethyl)-7,8-dihydropterin <=> AMP + 6-Hydroxymethyl-7,8-dihydropterin diphosphate (R03503, EC 2.7.6.3). Catalysed by 2-amino-4-hydroxy-6-hydroxymethyldihydropteridine diphosphokinase: folK (Mame_03365).
(9) From the product of step 7: 6-(Hydroxymethyl)-7,8-dihydropterin => Dihydropteroate. 6-(Hydroxymethyl)-7,8-dihydropterin + 4-Aminobenzoate <=> Dihydropteroate + H2O (R03066, EC 2.5.1.15). Catalysed by dihydropteroate synthase: folP (Mame_03367).
(10) From the product of step 8: 6-Hydroxymethyl-7,8-dihydropterin diphosphate => Dihydropteroate. 6-Hydroxymethyl-7,8-dihydropterin diphosphate + 4-Aminobenzoate <=> Diphosphate + Dihydropteroate (R03067, EC 2.5.1.15). Catalysed by dihydropteroate synthase: folP.
(11) Dihydropteroate => Dihydrofolate. ATP + Dihydropteroate + L-Glutamate <=> ADP + Orthophosphate + Dihydrofolate (R02237, EC 6.3.2.12, 6.3.2.17). Catalysed by dihydrofolate synthase / folylpolyglutamate synthase: fgs (Mame_00713).
(12) Dihydrofolate <=> Tetrahydrofolate. Tetrahydrofolate + NAD+ <=> Dihydrofolate + NADH + H+ (R00936, EC 1.5.1.3). Catalysed by dihydrofolate reductase: dhfrIII (Mame_02718). Alternatively: Tetrahydrofolate + NADP+ <=> Dihydrofolate + NADPH + H+ (R00939, EC 1.5.1.3). Catalysed by dihydrofolate reductase: dhfrIII.

Molybdenum cofactor biosynthesis, GTP => molybdenum cofactor (module M00880, complete in this genome):
(1) GTP => (8S)-3',8-Cyclo-7,8-dihydroguanosine 5'-triphosphate. GTP + S-Adenosyl-L-methionine + Reduced acceptor <=> (8S)-3',8-Cyclo-7,8-dihydroguanosine 5'-triphosphate + 5'-Deoxyadenosine + L-Methionine + Acceptor (R09394, EC 4.1.99.22). Catalysed by GTP 3',8-cyclase: moaA_1 (Mame_04006), moaA_2 (Mame_04185).
(2) (8S)-3',8-Cyclo-7,8-dihydroguanosine 5'-triphosphate => Precursor Z. (8S)-3',8-Cyclo-7,8-dihydroguanosine 5'-triphosphate + H2O <=> Precursor Z + Diphosphate (R11372, EC 4.6.1.17). Catalysed by cyclic pyranopterin monophosphate synthase: moaC (Mame_02749).
(3) Precursor Z => Molybdopterin. Precursor Z + 2 Thiocarboxy-[sulfur-carrier protein] <=> Molybdopterin + 2 Sulfur-carrier protein (R09395, EC 2.8.1.12). Catalysed by molybdopterin synthase catalytic subunit: moaE (Mame_03270).
(4) Molybdopterin => Adenylated molybdopterin. ATP + Molybdopterin <=> Diphosphate + Adenylated molybdopterin (R09726, EC 2.7.7.75). Catalysed by molybdopterin adenylyltransferase: moaB (Mame_02158); molybdopterin adenylyltransferase: mog (Mame_04184).
(5) Adenylated molybdopterin => Molybdoenzyme molybdenum cofactor. Adenylated molybdopterin + Molybdate <=> Molybdoenzyme molybdenum cofactor + AMP + H2O (R09735, EC 2.10.1.1). Catalysed by molybdopterin molybdotransferase: moeA (Mame_02748).

Further reactions:
  GTP => 2,5-Diamino-6-(5-phospho-D-ribosylamino)pyrimidin-4(3H)-one. GTP + 4 H2O <=> Formate + 2,5-Diamino-6-(5-phospho-D-ribosylamino)pyrimidin-4(3H)-one + 2 Orthophosphate (R00425, EC 3.5.4.25). Catalysed by GTP cyclohydrolase II: ribA (Mame_03147); 3,4-dihydroxy 2-butanone 4-phosphate synthase / GTP cyclohydrolase II: ribBA (Mame_04126).
  7,8-Dihydroneopterin => 7,8-Dihydroxanthopterin. 7,8-Dihydroneopterin + Oxygen <=> 7,8-Dihydroxanthopterin + Formate + Glycolaldehyde (R11037, EC 1.13.11.81). Catalysed by 7,8-dihydroneopterin aldolase/epimerase/oxygenase: folB.
  7,8-Dihydroneopterin <=> 7,8-Dihydromonapterin (R11073, EC 5.1.99.8). Catalysed by 7,8-dihydroneopterin aldolase/epimerase/oxygenase: folB.
  Dihydrofolate <=> Folate. Dihydrofolate + NAD+ <=> Folate + NADH + H+ (R02235, EC 1.5.1.3). Catalysed by dihydrofolate reductase: dhfrIII.
  Folate => Tetrahydrofolate. Tetrahydrofolate + 2 NAD+ <=> Folate + 2 NADH + 2 H+ (R00937, EC 1.5.1.3). Catalysed by dihydrofolate reductase: dhfrIII.
  Tetrahydrofolate <=> THF-L-glutamate. ATP + Tetrahydrofolate + L-Glutamate <=> ADP + Orthophosphate + THF-L-glutamate (R00942, EC 6.3.2.17). Catalysed by dihydrofolate synthase / folylpolyglutamate synthase: fgs.
  Folate => Tetrahydrofolate. Tetrahydrofolate + 2 NADP+ <=> Folate + 2 NADPH + 2 H+ (R00940, EC 1.5.1.3). Catalysed by dihydrofolate reductase: dhfrIII.
  Dihydrofolate <=> Folate. Dihydrofolate + NADP+ <=> Folate + NADPH + H+ (R02236, EC 1.5.1.3). Catalysed by dihydrofolate reductase: dhfrIII.
  4a-Hydroxytetrahydrobiopterin => Dihydrobiopterin. 4a-Hydroxytetrahydrobiopterin <=> Dihydrobiopterin + H2O (R04734, EC 4.2.1.96). Catalysed by 4a-hydroxytetrahydrobiopterin dehydratase: phhB (Mame_01073).
  7,8-Dihydrobiopterin => Tetrahydrobiopterin. Tetrahydrobiopterin + NADP+ <=> 7,8-Dihydrobiopterin + NADPH + H+ (R11765, EC 1.5.1.3). Catalysed by dihydrofolate reductase: dhfrIII.
  Molybdoenzyme molybdenum cofactor => Guanylyl molybdenum cofactor. Molybdoenzyme molybdenum cofactor + GTP <=> Guanylyl molybdenum cofactor + Diphosphate (R11581, EC 2.7.7.77). Catalysed by molybdenum cofactor guanylyltransferase: mobA_1 (Mame_04008).
  Molybdoenzyme molybdenum cofactor => Cytidylyl molybdenum cofactor. Molybdoenzyme molybdenum cofactor + CTP <=> Cytidylyl molybdenum cofactor + Diphosphate (R11582, EC 2.7.7.76). Catalysed by molybdenum cofactor cytidylyltransferase: Mame_02901.
  Chorismate => 4-Amino-4-deoxychorismate. Chorismate + L-Glutamine <=> 4-Amino-4-deoxychorismate + L-Glutamate (R01716, EC 2.6.1.85). Catalysed by para-aminobenzoate synthetase component I: pabB (Mame_01227).
  THF-polyglutamate <=> THF-polyglutamate. ATP + THF-polyglutamate(n) + L-Glutamate <=> ADP + Orthophosphate + THF-polyglutamate(n+1) (R04241, EC 6.3.2.17). Catalysed by dihydrofolate synthase / folylpolyglutamate synthase: fgs.

Modules complete in this genome:
  Tetrahydrofolate biosynthesis, GTP => THF (M00126)
  Molybdenum cofactor biosynthesis, GTP => molybdenum cofactor (M00880)
